# RNA biosynthesis > DNA-dependent RNA polymerase (Pol) complexes > Pol I-V shared regulatory components > subunit 8

Organism: Salvia bowleyana
Source: MapMan bin assignment (PLAZA 5.0)

Genes assigned to this bin (1):
- SalBow8G3680

Identifier: 15.1.6.6
Parent bin: RNA biosynthesis > DNA-dependent RNA polymerase (Pol) complexes > Pol I-V shared regulatory components
